Clusters of the STRING functional association network
Organism: Trifolium pratense

E3 ubiquitin ligase RBR family, and Ubiquitin conjugating enzyme binding: L195_g048832, L195_g049636, L195_g059342, L195_g052756, L195_g053778, L195_g054664, L195_g056052, L195_g026993, L195_g028074, L195_g028543, L195_g032800, L195_g032957, L195_g034627, L195_g034744, L195_g035728, L195_g036516, L195_g036621, L195_g037264, L195_g037443, L195_g040148, L195_g040168, L195_g041532, L195_g042171, L195_g042844, L195_g043508, L195_g044776, L195_g018579, L195_g019626, L195_g020103, L195_g020465, L195_g020485, L195_g021279, L195_g021354, L195_g022854, L195_g023016, L195_g021832, L195_g025815, L195_g004681, L195_g007384, L195_g008414, L195_g008772, L195_g010236
E3 ubiquitin ligase RBR family, and Ubiquitin conjugating enzyme binding: L195_g048832, L195_g049636, L195_g052756, L195_g053778, L195_g054664, L195_g056052, L195_g026993, L195_g028074, L195_g028543, L195_g032800, L195_g032957, L195_g034627, L195_g035728, L195_g036621, L195_g037264, L195_g037443, L195_g040148, L195_g040168, L195_g042844, L195_g043508, L195_g044776, L195_g018579, L195_g019626, L195_g020103, L195_g020465, L195_g020485, L195_g021279, L195_g021354, L195_g022854, L195_g023016, L195_g021832, L195_g025815, L195_g004681, L195_g007384, L195_g008414, L195_g008772
E3 ubiquitin ligase RBR family, and Ubiquitin conjugating enzyme binding: L195_g048832, L195_g049636, L195_g052756, L195_g053778, L195_g054664, L195_g056052, L195_g026993, L195_g028074, L195_g028543, L195_g032800, L195_g034627, L195_g035728, L195_g036621, L195_g037264, L195_g040148, L195_g040168, L195_g042844, L195_g043508, L195_g044776, L195_g018579, L195_g019626, L195_g020465, L195_g020485, L195_g021279, L195_g021354, L195_g022854, L195_g021832, L195_g025815, L195_g007384, L195_g008414
TRIAD supradomain: L195_g054664, L195_g026993, L195_g036621, L195_g037264, L195_g040168, L195_g042844, L195_g043508, L195_g019626, L195_g020465, L195_g020485, L195_g021279, L195_g021354, L195_g021832, L195_g025815, L195_g007384, L195_g008414
Ariadne domain, and IBR domain: L195_g036621, L195_g037264, L195_g040168, L195_g019626, L195_g020465, L195_g021279, L195_g021832, L195_g007384
Polymerase switching, and DNA replication proofreading: L195_g058606, L195_g059278, L195_g060098, L195_g061675, L195_g053620, L195_g054010, L195_g055706, L195_g056783, L195_g056919, L195_g031119, L195_g031723, L195_g031992, L195_g025157, L195_g036504, L195_g036679, L195_g028905, L195_g037471, L195_g038510, L195_g038681, L195_g038872, L195_g041485, L195_g043850, L195_g044558, L195_g015058, L195_g015441, L195_g017477, L195_g018324, L195_g018563, L195_g020251, L195_g022476, L195_g024733, L195_g025879, L195_g000406, L195_g000825, L195_g001160, L195_g002108, L195_g002724, L195_g002850, L195_g003045, L195_g003351, L195_g003607, L195_g004322, L195_g005295, L195_g006662, L195_g006984, L195_g008113, L195_g009699, L195_g010690, L195_g011278, L195_g012368, L195_g013090, L195_g013906
Polymerase switching, and DNA replication proofreading: L195_g059278, L195_g060098, L195_g061675, L195_g053620, L195_g054010, L195_g055706, L195_g056783, L195_g056919, L195_g031119, L195_g025157, L195_g036504, L195_g028905, L195_g038510, L195_g038681, L195_g038872, L195_g043850, L195_g044558, L195_g015058, L195_g015441, L195_g017477, L195_g018324, L195_g018563, L195_g022476, L195_g024733, L195_g000825, L195_g001160, L195_g002108, L195_g002724, L195_g002850, L195_g003045, L195_g003351, L195_g003607, L195_g004322, L195_g005295, L195_g006662, L195_g006984, L195_g008113, L195_g009699, L195_g010690, L195_g011278, L195_g012368, L195_g013090, L195_g013906
Polymerase switching, and Epsilon DNA polymerase complex: L195_g059278, L195_g060098, L195_g061675, L195_g053620, L195_g055706, L195_g056783, L195_g056919, L195_g025157, L195_g036504, L195_g038510, L195_g038681, L195_g038872, L195_g043850, L195_g015058, L195_g015441, L195_g017477, L195_g018563, L195_g022476, L195_g024733, L195_g000825, L195_g001160, L195_g002108, L195_g002724, L195_g002850, L195_g003045, L195_g003351, L195_g003607, L195_g004322, L195_g005295, L195_g006662, L195_g006984, L195_g008113, L195_g009699, L195_g010690, L195_g011278, L195_g012368, L195_g013090, L195_g013906
Polymerase switching, and Epsilon DNA polymerase complex: L195_g060098, L195_g061675, L195_g053620, L195_g055706, L195_g056919, L195_g036504, L195_g038510, L195_g038681, L195_g038872, L195_g043850, L195_g015058, L195_g015441, L195_g017477, L195_g022476, L195_g024733, L195_g000825, L195_g001160, L195_g002724, L195_g002850, L195_g003045, L195_g003351, L195_g003607, L195_g004322, L195_g005295, L195_g006662, L195_g006984, L195_g008113, L195_g009699, L195_g010690, L195_g011278, L195_g012368, L195_g013090, L195_g013906
DNA polymerase III, clamp loader complex, gamma/delta/delta subunit, C-terminal, and Epsilon DNA polymerase complex: L195_g061675, L195_g056919, L195_g038510, L195_g022476, L195_g024733, L195_g000825, L195_g001160, L195_g002724, L195_g002850, L195_g003045, L195_g003351, L195_g003607, L195_g004322, L195_g005295, L195_g008113, L195_g009699, L195_g010690, L195_g011278, L195_g013090, L195_g013906
Mixed, incl. Replication factor C, C-terminal, and Ctf18 RFC-like complex: L195_g061675, L195_g056919, L195_g022476, L195_g001160, L195_g002724, L195_g002850, L195_g003045, L195_g003607, L195_g004322, L195_g005295, L195_g010690, L195_g013090
Replication factor C, C-terminal, and Checkpoint protein Rad17/Rad24: L195_g001160, L195_g002724, L195_g002850, L195_g003607, L195_g004322
Ctf18 RFC-like complex, and DNA polymerase III, gamma subunit, domain III: L195_g061675, L195_g022476, L195_g003045, L195_g005295, L195_g010690
DNA polymerase III, clamp loader complex, gamma/delta/delta subunit, C-terminal, and Epsilon DNA polymerase complex: L195_g038510, L195_g024733, L195_g000825, L195_g003351, L195_g008113, L195_g009699, L195_g011278, L195_g013906
Mixed, incl. Epsilon DNA polymerase complex, and Delta DNA polymerase complex: L195_g053620, L195_g055706, L195_g036504, L195_g038681, L195_g038872, L195_g043850, L195_g015058, L195_g015441, L195_g006984, L195_g012368
Epsilon DNA polymerase complex, and DNA polymerase family B, exonuclease domain: L195_g055706, L195_g038872, L195_g043850, L195_g015058, L195_g006984
Delta DNA polymerase complex, and 5-3 exonuclease: L195_g053620, L195_g036504, L195_g038681, L195_g015441, L195_g012368
Mixed, incl. DNA primase small subunit, and Proliferating cell nuclear antigen, N-terminal domain: L195_g059278, L195_g056783, L195_g025157, L195_g018563, L195_g002108
Mixed, incl. Replication fork reversal, and Minichromosome loss protein Mcl1, middle region: L195_g058606, L195_g031723, L195_g036679, L195_g037471, L195_g025879, L195_g000406
Mixed, incl. DNA replication factor C complex, and Checkpoint protein Rad17/Rad24: L195_g055423, L195_g056510, L195_g027668, L195_g041586, L195_g001586, L195_g001603, L195_g002395, L195_g002669, L195_g003339, L195_g004977, L195_g007173, L195_g008280, L195_g012702, L195_g013386, L195_g014412
Checkpoint clamp complex, and Rad17 P-loop domain: L195_g001586, L195_g001603, L195_g002395, L195_g008280, L195_g012702
Mixed, incl. Rad17 P-loop domain, and Helix-turn-helix domain: L195_g055423, L195_g041586, L195_g002669, L195_g003339, L195_g007173, L195_g013386
Error-prone translesion synthesis, and Proliferating cell nuclear antigen, N-terminal domain: L195_g031222, L195_g037469, L195_g020638, L195_g020765, L195_g024595, L195_g000411, L195_g009779, L195_g011658, L195_g011757, L195_g012334
impB/mucB/samB family C-terminal domain, and Zeta DNA polymerase complex: L195_g037469, L195_g000411, L195_g009779, L195_g011658, L195_g011757
Mixed, incl. DNA replication initiation, and CDC6 association with the ORC:origin complex: L195_g048839, L195_g050832, L195_g050845, L195_g059693, L195_g060106, L195_g052763, L195_g061626, L195_g055712, L195_g029388, L195_g031722, L195_g031851, L195_g032364, L195_g032695, L195_g033179, L195_g033748, L195_g035203, L195_g035691, MCM7, L195_g038749, L195_g041918, L195_g046643, L195_g047495, L195_g015307, L195_g015716, L195_g016568, L195_g017815, L195_g018280, L195_g018457, L195_g018834, L195_g020246, L195_g021332, L195_g022657, L195_g025101, L195_g025721, L195_g000023, L195_g026926, L195_g000923, L195_g001191, L195_g001667, L195_g001740, L195_g002756, L195_g003019, L195_g004700, L195_g006067, L195_g006540, L195_g006574, L195_g007112, L195_g007255, L195_g009385, L195_g009548, L195_g009689, L195_g010559, L195_g010649, L195_g012171, L195_g012217, MCM7-2
Mixed, incl. CDC6 association with the ORC:origin complex, and MCM complex: L195_g050832, L195_g059693, L195_g060106, L195_g052763, L195_g061626, L195_g055712, L195_g031851, L195_g032364, L195_g032695, L195_g035203, L195_g035691, MCM7, L195_g038749, L195_g041918, L195_g046643, L195_g047495, L195_g015307, L195_g016568, L195_g018457, L195_g018834, L195_g022657, L195_g025721, L195_g026926, L195_g001191, L195_g001667, L195_g001740, L195_g002756, L195_g004700, L195_g006067, L195_g006540, L195_g006574, L195_g007112, L195_g007255, L195_g009385, L195_g009548, L195_g010559, L195_g012171, L195_g012217, MCM7-2
CDC6 association with the ORC:origin complex, and Mini-chromosome maintenance protein: L195_g050832, L195_g059693, L195_g060106, L195_g052763, L195_g061626, L195_g055712, L195_g031851, L195_g032364, L195_g032695, L195_g035203, L195_g035691, MCM7, L195_g038749, L195_g041918, L195_g046643, L195_g016568, L195_g018457, L195_g025721, L195_g026926, L195_g001191, L195_g001667, L195_g001740, L195_g004700, L195_g006067, L195_g006540, L195_g006574, L195_g007112, L195_g007255, L195_g009385, L195_g009548, L195_g010559, L195_g012171, L195_g012217, MCM7-2
CDC6 association with the ORC:origin complex, and MCM complex: L195_g050832, L195_g052763, L195_g061626, L195_g055712, L195_g035203, L195_g035691, MCM7, L195_g038749, L195_g041918, L195_g046643, L195_g016568, L195_g018457, L195_g025721, L195_g026926, L195_g001191, L195_g001667, L195_g001740, L195_g006067, L195_g006574, L195_g007112, L195_g007255, L195_g009385, L195_g009548, L195_g010559, L195_g012217, MCM7-2
CDC6 association with the ORC:origin complex, and MCM complex: L195_g050832, L195_g052763, L195_g055712, L195_g035203, MCM7, L195_g041918, L195_g046643, L195_g016568, L195_g018457, L195_g025721, L195_g026926, L195_g001191, L195_g001667, L195_g001740, L195_g006067, L195_g006574, L195_g007112, L195_g007255, L195_g012217
Mini-chromosome maintenance protein, and CDC6 association with the ORC:origin complex: L195_g050832, L195_g055712, L195_g035203, MCM7, L195_g025721, L195_g001191, L195_g001667, L195_g006067, L195_g006574, L195_g007112, L195_g012217
Mini-chromosome maintenance protein, and DNA replication preinitiation complex assembly: MCM7, L195_g025721, L195_g001191, L195_g001667, L195_g007112, L195_g012217
Nuclear origin of replication recognition complex, and DNA replication preinitiation complex assembly: L195_g052763, L195_g041918, L195_g046643, L195_g016568, L195_g018457, L195_g026926, L195_g001740, L195_g007255
MCM N-terminal domain, and DNA replication licensing factor Mcm7: L195_g035691, L195_g038749, L195_g009385, L195_g010559, MCM7-2
MCM, AAA-lid domain, and DNA replication factor Cdt1, C-terminal: L195_g032364, L195_g032695, L195_g004700, L195_g006540, L195_g012171
Mixed, incl. Elongation factor 1-gamma, plant, and 60S acidic ribosomal protein P0: L195_g050935, L195_g027830, L195_g037896, L195_g039086, L195_g036959, L195_g044602, L195_g010512, L195_g014802, L195_g014897, L195_g026162
GINS, helical bundle-like domain superfamily, and Replication fork arrest: L195_g050845, L195_g033748, L195_g017815, L195_g018280, L195_g021332, L195_g025101, L195_g000023, L195_g000923, L195_g003019, L195_g009689, L195_g010649
GINS, helical bundle-like domain superfamily, and Minichromosome loss protein Mcl1, middle region: L195_g033748, L195_g017815, L195_g021332, L195_g003019, L195_g009689, L195_g010649
Elongation factor 1-gamma, plant, and Ribosomal protein L5, conserved site: L195_g027830, L195_g037896, L195_g039086, L195_g044602, L195_g014802
Mixed, incl. Sensing of DNA Double Strand Breaks, and DNA recombination and repair protein Rad51-like, C-terminal: L195_g048327, L195_g049576, L195_g058016, L195_g050023, L195_g058391, L195_g059675, L195_g059966, L195_g051857, L195_g061115, L195_g053236, L195_g053616, L195_g055312, L195_g027659, L195_g029180, L195_g030813, L195_g031931, L195_g033013, L195_g034712, L195_g035117, L195_g037520, L195_g038875, L195_g039446, L195_g039586, L195_g043074, L195_g044379, nibrin, L195_g046312, L195_g019526, L195_g021763, L195_g000118, L195_g000272, L195_g000536, L195_g000636, L195_g001510, L195_g001732, L195_g002638, L195_g002818, L195_g005289, L195_g005437, L195_g005556, L195_g005713, nibrin-2, L195_g007321, L195_g007413, L195_g007915, L195_g013102, L195_g013279
Mixed, incl. Sensing of DNA Double Strand Breaks, and DNA recombination and repair protein Rad51-like, C-terminal: L195_g048327, L195_g049576, L195_g058016, L195_g050023, L195_g058391, L195_g059675, L195_g059966, L195_g061115, L195_g053236, L195_g053616, L195_g027659, L195_g029180, L195_g030813, L195_g031931, L195_g033013, L195_g034712, L195_g035117, L195_g037520, L195_g039446, L195_g043074, nibrin, L195_g019526, L195_g021763, L195_g000118, L195_g000272, L195_g000536, L195_g000636, L195_g001510, L195_g001732, L195_g002638, L195_g002818, L195_g005289, L195_g005437, L195_g005556, L195_g005713, nibrin-2, L195_g007413, L195_g007915, L195_g013102
